# Polyketide sugar unit biosynthesis - Gordonia otitidis
KEGG pathway goi00523
Organism: Gordonia otitidis (Prokaryotes > Bacteria > Actinomycetota > Gordonia)
Genes are placed on KEGG's reference pathway by orthology. The organism may not use every step.
Class: Metabolism > Metabolism of terpenoids and polyketides

[dTDP-L-Rha biosynthesis, Glc-1P => dTDP-L-Rha (module M00793, complete in this genome)]
Step 1: D-Glucose 1-phosphate => dTDP-glucose. dTTP + D-Glucose 1-phosphate <=> Diphosphate + dTDP-glucose (R02328, EC 2.7.7.24). Catalysed by glucose-1-phosphate thymidylyltransferase: rfbA (LK459_06420).
Step 2: dTDP-glucose => dTDP-4-oxo-6-deoxy-D-glucose. dTDP-glucose <=> dTDP-4-oxo-6-deoxy-D-glucose + H2O (R06513, EC 4.2.1.46). Catalysed by dTDP-glucose 4,6-dehydratase: rfbB (LK459_06425).
Step 3: dTDP-4-oxo-6-deoxy-D-glucose <=> dTDP-4-dehydro-beta-L-rhamnose (R06514, EC 5.1.3.13). Catalysed by dTDP-4-dehydrorhamnose 3,5-epimerase: LK459_06415.
Step 4: dTDP-4-dehydro-beta-L-rhamnose => dTDP-L-rhamnose. dTDP-L-rhamnose + NADP+ <=> dTDP-4-dehydro-beta-L-rhamnose + NADPH + H+ (R02777, EC 1.1.1.133). Catalysed by dTDP-4-dehydrorhamnose reductase: rfbD (LK459_01450).

[Compounds on the reference map, across all species]
D-Glucose 1-phosphate; dTDP-4-dehydro-beta-L-rhamnose; dTDP-glucose; dTDP-6-deoxy-beta-L-talose; dTDP-L-rhamnose; dTDP-4-amino-4,6-dideoxy-D-glucose; dTDP-D-glucuronate; dTDP-3,4-dioxo-2,6-dideoxy-D-glucose; dTDP-D-fucose; dTDP-4-dimethylamino-4,6-dideoxy-5-C-methyl-D-allose; dTDP-4-oxo-5-C-methyl-L-rhamnose; dTDP-4-amino-4,6-dideoxy-5-C-methyl-D-allose; dTDP-4-oxo-6-deoxy-D-glucose; dTDP-3-oxo-6-deoxy-D-glucose; dTDP-3-oxo-4,6-dideoxy-D-glucose; dTDP-3-amino-3,4,6-trideoxy-D-glucose; dTDP-D-desosamine; dTDP-6-deoxy-D-allose; dTDP-3-methyl-4-oxo-2,6-dideoxy-L-allose; dTDP-L-mycarose; Maltol; dTDP-L-megosamine; dTDP-L-olivose; dTDP-L-oleandrose; dTDP-4-oxo-2,6-dideoxy-D-glucose; dTDP-3-amino-3,6-dideoxy-D-glucose; dTDP-4-oxo-6-deoxy-D-allose; dTDP-4-oxo-2,6-dideoxy-L-mannose; dTDP-4-oxo-2,6-dideoxy-D-allose; dTDP-D-mycaminose; dTDP-3-amino-2,3,6-trideoxy-4-keto-D-glucose; dTDP-5-dimethyl-L-lyxose; dTDP-3-oxo-2,6-dideoxy-D-glucose; dTDP-2,6-dideoxy-D-kanosamine; dTDP-D-angolosamine; dTDP-4-oxo-2,3,6-trideoxy-D-glucose; dTDP-4-amino-2,3,4,6-tetradeoxy-D-glucose; dTDP-D-forosamine; dTDP-3-methyl-4-oxo-2,6-dideoxy-D-glucose; dTDP-3-amino-3,6-dideoxy-alpha-D-galactopyranose; dTDP-3-dimethylamino-3,6-dideoxy-alpha-D-galactopyranose; dTDP-3-dehydro-6-deoxy-alpha-D-galactopyranose; dTDP-3-acetamido-3,6-dideoxy-alpha-D-galactopyranose; dTDP-alpha-D-fucofuranose; dTDP-3-O-methyl-4-oxo-2,6-dideoxy-L-mannose; dTDP-3-N,N-dimethylamino-2,3,6-trideoxy-4-keto-D-glucose; dTDP-3-N,N-dimethylamino-4-oxo-2,3,6-trideoxy-L-allose; dTDP-4-hydroxyamino-4,6-dideoxy-alpha-D-glucose; dTDP-4-deoxy-4-thio-alpha-D-digitoxose; dTDP-3-O-methyl-beta-L-rhamnose; dTDP-4-oxo-alpha-D-xylose; dTDP-4-oxo-2-deoxy-alpha-D-pentos-2-ene; dTDP-4-oxo-2-deoxy-beta-L-xylose; dTDP-4-amino-2,4-dideoxy-beta-L-xylose; dTDP-4-methylamino-2,4-dideoxy-beta-L-xylose; dTDP-4-ethylamino-3-O-methyl-2,4-dideoxy-L-threo-pentopyranose; dTDP-3-methyl-4-oxo-alpha-D-ribopyranose; dTDP-madurosamine

[Modules complete in this genome]
- dTDP-L-Rha biosynthesis, Glc-1P => dTDP-L-Rha (M00793)

[Related pathways]
- Novobiocin biosynthesis; Amino sugar and nucleotide sugar metabolism; Streptomycin biosynthesis; Biosynthesis of enediyne antibiotics
